Proteasomal Pup-dependent pathway in Kribbella italica

Class: Protein degradation. Proteins placed by automatic annotation (unreviewed entries).

Other members. Genes: prcB (HDA39_001731, A0A7W9J3J5), pup (HDA39_001730, A0A7W9J3M0), prcA (HDA39_001732, A0A7W9J3Q9), pafA (HDA39_003641, A0A7W9J877)
